# Amino acid metabolism > degradation > branched-chain amino acid > 3-hydroxyisobutyryl-CoA hydrolase (CHY)

Organism: Aquilegia oxysepala
Source: MapMan bin assignment (PLAZA 5.0)

Genes assigned to this bin (2):
- Aqoxy3G02429
- Aqoxy5G03853

Identifier: 4.2.7.4
Parent bin: Amino acid metabolism > degradation > branched-chain amino acid
